Pathway: Vancomycin resistance - Bacillus anthracis H9401
KEGG pathway bax01502
Organism: Bacillus anthracis H9401 (Prokaryotes > Bacteria > Bacilli > Bacillus)
The steps and any description are KEGG's general ones. This genome's genes are matched to them by orthology.
Class: Human Diseases > Drug resistance: antimicrobial

[Interactions and regulation (reference wiring, genes placed by orthology)]
- H9401_5032 [vanRB] induces expression of H9401_1964 [vanY] group (H9401_1964 [vanY], H9401_2402 [vanY], H9401_4534 [vanY], H9401_4874 [vanY]).

[Genes]
- H9401_5032: Response regulator [K18344]
- H9401_0231: D-alanine--D-alanine ligase [K01921; EC 6.3.2.4]
- H9401_2487: D-alanine--D-alanine ligase [K01921; EC 6.3.2.4]
- H9401_0239: Alanine racemase [K01775; EC 5.1.1.1]
- H9401_1973: Alanine racemase [K01775; EC 5.1.1.1]
- H9401_0233: UDP-N-acetylmuramoyl-tripeptide--D-alanyl-D-alanine ligase [K01929; EC 6.3.2.10]
- H9401_2071: UDP-N-acetylmuramoylalanyl-D-glutamyl-2,6-diaminopimelate--D-alanyl-D-alanyl ligase [K01929; EC 6.3.2.10]
- H9401_3863: Phospho-N-acetylmuramoyl-pentapeptide-transferase [K01000; EC 2.7.8.13]
- H9401_3860: UDP-N-acetylglucosamine--N-acetylmuramyl-(pentapeptide) pyrophosphoryl-undecaprenol N-acetylglucosamine transferase 1 [K02563; EC 2.4.1.227]
- H9401_4270: UDP-N-acetylglucosamine--N-acetylmuramyl-(pentapeptide) pyrophosphoryl-undecaprenol N-acetylglucosamine transferase 2 [K02563; EC 2.4.1.227]
- H9401_1964: D-alanyl-D-alanine carboxypeptidase family protein [K07260; EC 3.4.17.14]
- H9401_2402: D-alanyl-D-alanine carboxypeptidase family protein [K07260; EC 3.4.17.14]
- H9401_4534: D-alanyl-D-alanine carboxypeptidase family protein [K07260; EC 3.4.17.14]
- H9401_4874: VanY D-Ala-D-Ala carboxypeptidase Metallo peptidase MEROPS family M15B [K07260; EC 3.4.17.14]
